Organism: Oropetium thomaeum
Source: MapMan bin assignment (PLAZA 5.0)

Genes assigned to this bin (1):
- Ot_Chr4_g23674

MapMan bin: RNA biosynthesis > organelle machinery > RNA polymerase activities > plastid-encoded RNA polymerase (PEP) complex > regulatory co-factor components > component TAC13
Identifier: 15.6.1.2.3.4
Parent bin: RNA biosynthesis > organelle machinery > RNA polymerase activities > plastid-encoded RNA polymerase (PEP) complex > regulatory co-factor components
